Kievitone biosynthesis

Organism: Cannabis sativa
Source: Plant Reactome R-CSC-1119569

Inferred computationally, by protein orthology, from the curated rice pathway; names of forms and residue numbers follow that pathway's proteins.

Part of: Secondary metabolism

Steps:

Reaction 1: 2'-hydroxygenistein+dimethylallyl-PP->2,3-dehydrokievitone+diphosphate
Reaction: 2'-hydroxygenistein + DMAPP => 2,3-dehydrokievitone + PPi
Compartment: cytosol
Enzyme or catalyst: LOC115707243 [plastid stroma], dimethylallyltranstransferase activity (EC 2.5.1.1)
Where:
  DMAPP = prenyl diphosphate

Genes (1): LOC115707243